EMBL GEMs Terribacillus halophilus T h1: Alternate Carbon Metabolism
Organism: Terribacillus halophilus T h1
94 reactions and 79 genes.
The model file names no subsystems; reactions are grouped by the subsystem or pathway that their identifiers have in BiGG, VMH, KEGG or MetaCyc, so a group may be only a fragment of its pathway.

1. 3-(3-hydroxy-phenyl)propionate hydroxylase, EC 1.14.13.127
   3-(3-hydroxy-phenyl)propionate + H+ + NADH + O2 => 3-(2,3-Dihydroxyphenyl)propanoate + H2O + NAD+  (cytosol)

2. 2,3-dihydroxypheylpropionate 1,2-dioxygenase, EC 1.13.11.16
   3-(2,3-Dihydroxyphenyl)propanoate + O2 => H+ + 2-Hydroxy-6-oxonona-2,4-diene-1,9-dioate  (cytosol)

3. 2-hydroxy-6-ketonona-2,4-dienedioic acid hydrolase, EC 3.7.1.14
   H2O + 2-Hydroxy-6-oxonona-2,4-diene-1,9-dioate => H+ + 2-Oxopent-4-enoate + Succinate  (cytosol)
   Genes: WP_077307681.1

4. 2-oxopent-4-enoate hydratase, EC 4.2.1.80
   H2O + 2-Oxopent-4-enoate => 4-Hydroxy-2-oxopentanoate  (cytosol)
   Genes: WP_077304907.1

5. 4-hydroxy-2-oxopentanoate aldolase, EC 4.1.3.39
   4-Hydroxy-2-oxopentanoate => Acetaldehyde + Pyruvate  (cytosol)

6. Aldehyde dehydrogenase (acetaldehyde, NAD), EC 1.2.1.5
   Acetaldehyde + H2O + NAD+ => Acetate + 2 H+ + NADH  (cytosol)
   Genes: WP_077304506.1 or WP_077306609.1 or WP_077306717.1 or WP_077310456.1

7. Aldehyde dehydrogenase (acetaldehyde, NADP), EC 1.2.1.5
   Acetaldehyde + H2O + NADP+ => Acetate + 2 H+ + NADPH  (cytosol)
   Genes: WP_077308205.1

8. 5-dehydro-D-gluconate reductase, EC 1.1.1.69
   5-Dehydro-D-gluconate + H+ + NADPH <=> D-Gluconate + NADP+  (cytosol)
   Genes: WP_077305024.1

9. Gluconokinase, EC 2.7.1.12
   ATP + D-Gluconate => 6-Phospho-D-gluconate + ADP + H+  (cytosol)
   Genes: WP_077310552.1

10. Arabinose-5-phosphate isomerase, EC 5.3.1.13
   D-Ribulose 5-phosphate <=> D-Arabinose 5-phosphate  (cytosol)
   Genes: WP_077307379.1

11. Arbutin 6-phosphate glucohydrolase, EC 3.2.1.86
   Arbutin 6-phosphate + H2O => D-Glucose 6-phosphate + Hydroquinone  (cytosol)
   Genes: WP_077304555.1 or WP_077306085.1 or WP_077306621.1

12. Phosphoglucomutase, EC 5.4.2.5
   D-Glucose 1-phosphate <=> D-Glucose 6-phosphate  (cytosol)
   Genes: WP_077305168.1 or WP_077305777.1

13. N-acetylmuramate 6-phosphate hydrolase, EC 4.2.1.126
   N-acetylmuramate 6-phosphate + H2O => N-Acetyl-D-glucosamine 6-phosphate + D-Lactate  (cytosol)
   Genes: WP_077307480.1

14. N-acetylglucosamine-6-phosphate deacetylase, EC 3.5.1.25
   N-Acetyl-D-glucosamine 6-phosphate + H2O => Acetate + D-Glucosamine 6-phosphate  (cytosol)
   Genes: WP_077304462.1 or WP_077307494.1

15. Glucosamine-6-phosphate deaminase, EC 3.5.99.6
   D-Glucosamine 6-phosphate + H2O => D-Fructose 6-phosphate + Ammonium  (cytosol)
   Genes: WP_077307496.1

16. D-fructose 6-phosphate phosphatase
   D-Fructose 6-phosphate + H2O => D-Fructose + Phosphate  (cytosol)
   Genes: WP_077306665.1

17. Hexokinase (D-fructose:ATP), EC 2.7.1.4
   ATP + D-Fructose => ADP + D-Fructose 6-phosphate + H+  (cytosol)
   Genes: WP_077307267.1

18. Mannitol-1-phosphate 5-dehydrogenase, EC 1.1.1.17
   D-Mannitol 1-phosphate + NAD+ <=> D-Fructose 6-phosphate + H+ + NADH  (cytosol)
   Genes: WP_077306840.1

19. Mannose-6-phosphate isomerase, EC 5.3.1.8
   D-Mannose 6-phosphate <=> D-Fructose 6-phosphate  (cytosol)
   Genes: WP_077306055.1

20. Sorbitol-6-phosphate dehydrogenase, EC 1.1.1.140
   NAD+ + D-Sorbitol 6-phosphate <=> D-Fructose 6-phosphate + H+ + NADH  (cytosol)
   Genes: WP_077303976.1

21. Xylose isomerase, EC 5.3.1.5
   D-Glucose <=> D-Fructose  (cytosol)
   Genes: WP_077309414.1

22. N-acetylmannosamine 6-phosphate epimerase, EC 5.1.3.9
   N-Acetyl-D-mannosamine 6-phosphate <=> N-Acetyl-D-glucosamine 6-phosphate  (cytosol)
   Genes: WP_077304630.1

23. Adenosine hydrolase, EC 3.2.2.8
   Adenosine + H2O => Adenine + D-Ribose  (cytosol)
   Genes: WP_077305451.1

24. Ribokinase, EC 2.7.1.15
   ATP + D-Ribose => ADP + H+ + Alpha-D-Ribose 5-phosphate  (cytosol)
   Genes: WP_077306872.1

25. Phosphopentomutase, EC 5.4.2, 5.4.2.2, 5.4.2.7
   Alpha-D-Ribose 1-phosphate <=> Alpha-D-Ribose 5-phosphate  (cytosol)
   Genes: WP_077308862.1

26. Ribose 5-phosphate phosphatase
   H2O + Alpha-D-Ribose 5-phosphate => Phosphate + D-Ribose  (cytosol)
   Genes: WP_077306665.1

27. Aldehyde dehydrogenase (butanal, NAD)
   Butanal + H2O + NAD+ => Butyrate (n-C4:0) + 2 H+ + NADH  (cytosol)
   Genes: WP_077304506.1 or WP_077306717.1

28. N-acetyl-D-mannosamine kinase, EC 2.7.1.60
   N-Acetyl-D-mannosamine + ATP => N-Acetyl-D-mannosamine 6-phosphate + ADP + H+  (cytosol)
   Genes: WP_077307581.1

29. L-fucose isomerase, EC 5.3.1.3
   D Arabinose <=> D-Ribulose  (cytosol)
   Genes: WP_077309407.1

30. L-arabinose isomerase, EC 5.3.1.4
   L-Arabinose <=> L-Ribulose  (cytosol)
   Genes: WP_077304987.1

31. L-ribulokinase (L-ribulose), EC 2.7.1.16
   ATP + L-Ribulose => ADP + H+ + L-Ribulose 5-phosphate  (cytosol)
   Genes: WP_077304990.1

32. L-ribulose-phosphate 4-epimerase, EC 5.1.3.4
   L-Ribulose 5-phosphate <=> D-Xylulose 5-phosphate  (cytosol)
   Genes: WP_077304993.1

33. Arginine deiminase, EC 3.5.3.6
   L-Arginine + H2O => L-Citrulline + Ammonium  (cytosol)
   Genes: WP_077305348.1

34. 6-phospho-beta-glucosidase
   H2O + 6pgg c => D-Glucose 6-phosphate + D-Glucose  (cytosol)
   Genes: WP_077304555.1 or WP_077306085.1

35. 3,5-cyclic-nucleotide phosphodiesterase
   H2O + Cyclic diguanosine monophosphate => H+ + 5-Phosphoguanylyl(3->5)guanosine  (cytosol)
   Genes: WP_077305227.1 or WP_077305960.1 or WP_077306569.1 or WP_077307841.1 or WP_077309317.1 or WP_077310604.1

36. Cytidine hydrolase, EC 3.2.2.8
   Cytidine + H2O => Cytosine + D-Ribose  (cytosol)
   Genes: WP_077305451.1

37. 2-dehydro-3-deoxygluconokinase, EC 2.7.1.45
   2-Dehydro-3-deoxy-D-gluconate + ATP => 2-Dehydro-3-deoxy-D-gluconate 6-phosphate + ADP + H+  (cytosol)
   Genes: WP_077306239.1

38. 2,4-dihydroxyhept-2-ene-1,7-dioic acid aldolase, EC 4.1.2.52
   2,4-Dihydroxyhept-2-enedioate => Pyruvate + Succinic semialdehyde  (cytosol)

39. Deoxyribokinase, EC 2.7.1.15
   ATP + Deoxyribose => 2-Deoxy-D-ribose 5-phosphate + ADP + H+  (cytosol)
   Genes: WP_077306872.1

40. Deoxyribose-phosphate aldolase, EC 4.1.2.4
   2-Deoxy-D-ribose 5-phosphate => Acetaldehyde + Glyceraldehyde 3-phosphate  (cytosol)
   Genes: WP_077308575.1

41. Tagatose-bisphosphate aldolase, EC 4.1.2.40
   D-Tagatose 1,6-biphosphate <=> Dihydroxyacetone phosphate + Glyceraldehyde 3-phosphate  (cytosol)

42. Alkaline phosphatase, EC 3.1.3.2
   Dihydroxyacetone phosphate + H2O => Dihydroxyacetone + Phosphate  (cytosol)
   Genes: WP_077306504.1

43. Rhamnulose-1-phosphate aldolase, EC 4.1.2.19
   L-Rhamnulose 1-phosphate <=> Dihydroxyacetone phosphate + L-Lactaldehyde  (cytosol)

44. Lactaldehyde dehydrogenase, EC 1.2.1.22
   H2O + L-Lactaldehyde + NAD+ => 2 H+ + L-Lactate + NADH  (cytosol)
   Genes: WP_077304506.1 or WP_077305928.1 or WP_077306717.1

45. Lacaldehyde reductase (S-propane-1,2-diol forming), EC 1.1.1.77
   H+ + L-Lactaldehyde + NADH <=> (S)-Propane-1,2-diol + NAD+  (cytosol)
   Genes: WP_077310456.1

46. Phosphopentomutase 2 (deoxyribose), EC 5.4.2.7
   2-Deoxy-D-ribose 1-phosphate <=> 2-Deoxy-D-ribose 5-phosphate  (cytosol)
   Genes: WP_077308862.1

47. Beta-fructofuranosidase, EC 3.2.1.26
   H2O + Sucrose 6-phosphate => D-Fructose + D-Glucose 6-phosphate  (cytosol)
   Genes: WP_077305222.1

48. Formyl-CoA Transferase, EC 2.8.3.16
   Formyl-CoA + Oxalate <=> Formate + Oxalyl-CoA  (cytosol)
   Genes: WP_077307655.1

49. Fructose-1-phosphate kinase, EC 2.7.1.56
   ATP + D-Fructose 1-phosphate => ADP + D-Fructose 1,6-bisphosphate + H+  (cytosol)
   Genes: WP_077307713.1

50. Galactarate dehydratase, EC 4.2.1.42
   D-Galactarate => 5-Dehydro-4-deoxy-D-glucarate + H2O  (cytosol)
   Genes: WP_077306697.1

51. 5-dehydro-4-deoxyglucarate aldolase, EC 4.1.2.20
   5-Dehydro-4-deoxy-D-glucarate => 2-Hydroxy-3-oxopropanoate + Pyruvate  (cytosol)

52. Tartronate semialdehyde reductase, EC 1.1.1.60
   2-Hydroxy-3-oxopropanoate + H+ + NADH <=> (R)-Glycerate + NAD+  (cytosol)
   Genes: WP_077306890.1

53. A-galactosidase (melibiose), EC 3.2.1.22
   H2O + Melibiose => D-Galactose + D-Glucose  (cytosol)
   Genes: WP_077306564.1

54. Galactokinase, EC 2.7.1.6
   ATP + D-Galactose <=> ADP + Alpha-D-Galactose 1-phosphate + H+  (cytosol)
   Genes: WP_077306596.1

55. Glucarate dehydratase, EC 4.2.1.40
   D-Glucarate => 5-Dehydro-4-deoxy-D-glucarate + H2O  (cytosol)
   Genes: WP_077306611.1

56. Galactitol-1-phosphate dehydrogenase, EC 1.1.1.251, 1.1.1.
   Galactitol 1-phosphate + NAD+ <=> H+ + NADH + D-Tagatose 6-phosphate  (cytosol)

57. Phosphofructokinase, EC 2.7.1.56
   ATP + D-Tagatose 6-phosphate => ADP + H+ + D-Tagatose 1,6-biphosphate  (cytosol)
   Genes: WP_077307456.1 or WP_077308079.1

58. Hydroxypyruvate reductase (NADH), EC 1.1.1.81
   H+ + Hydroxypyruvate + NADH => (R)-Glycerate + NAD+  (cytosol)
   Genes: WP_077306019.1

59. Acetyl-CoA:hexanoate-CoA transferase, EC 2.8.3.8
   Acetyl-CoA + Hexanoate (n-C6:0) => Acetate + Hexanoyl-CoA (n-C6:0CoA)  (cytosol)

60. Ketoinositol reductase
   Myo-Inositol + NADP+ <=> H+ + NADPH + 2-Inosose  (cytosol)
   Genes: WP_077308273.1

61. B-galactosidase, EC 3.2.1.23
   H2O + Lactose => D-Galactose + D-Glucose  (cytosol)
   Genes: WP_077306598.1 or WP_077310071.1

62. Malate decarboxylating oxidoreductase (decarboxylating), EC 1.1.1.83
   D-Malate + NAD+ => CO2 + NADH + Pyruvate  (cytosol)
   Genes: WP_077306282.1

63. Maltodextrin glucosidase (maltoheptaose), EC 3.2.1.20
   H2O + Maltoheptaose => D-Glucose + Maltohexaose  (cytosol)
   Genes: WP_077306288.1

64. Maltodextrin glucosidase (maltohexaose), EC 3.2.1.20
   H2O + Maltohexaose => D-Glucose + Maltopentaose  (cytosol)
   Genes: WP_077306288.1

65. Maltodextrin glucosidase (maltopentaose), EC 3.2.1.74
   H2O + Maltopentaose => D-Glucose + Maltotetraose  (cytosol)
   Genes: WP_077306288.1

66. Maltodextrin glucosidase (maltotetraose)
   H2O + Maltotetraose => D-Glucose + Maltotriose  (cytosol)
   Genes: WP_077306288.1

67. Maltodextrin glucosidase (maltotriose), EC 3.2.1.20
   H2O + Maltotriose => D-Glucose + Maltose  (cytosol)
   Genes: WP_077306288.1

68. Phosphoglycolate phosphatase, EC 3.1.3.18
   2-Phosphoglycolate + H2O => Glycolate + Phosphate  (cytosol)
   Genes: WP_077307585.1

69. Glycolate oxidase
   Glycolate + Ubiquinone-8 => Glyoxylate + Ubiquinol-8  (cytosol)
   Genes: WP_077304600.1

70. Glycolate oxidase
   Glycolate + Menaquinone 8 => Glyoxylate + Menaquinol 8  (cytosol)
   Genes: WP_077304600.1

71. Glycolate oxidase
   2-Demethylmenaquinone 8 + Glycolate => 2-Demethylmenaquinol 8 + Glyoxylate  (cytosol)
   Genes: WP_077304600.1

72. Phosphomannomutase, EC 5.4.2.8
   D-Mannose 1-phosphate <=> D-Mannose 6-phosphate  (cytosol)
   Genes: WP_077307021.1

73. Mannose 6-phosphate phosphatase
   H2O + D-Mannose 6-phosphate => D-Mannose + Phosphate  (cytosol)
   Genes: WP_077306665.1 or WP_077307849.1

74. Hexokinase (D-mannose:ATP), EC 2.7.1.7
   ATP + D-Mannose => ADP + H+ + D-Mannose 6-phosphate  (cytosol)

75. Pyruvate synthase
   2-Oxobutanoate + CoA + Ferredoxin (oxidized form 4:2) <=> CO2 + H+ + Propanoyl-CoA + Ferredoxin (reduced form 4:2)  (cytosol)

76. 4-methyl-2-oxopentaoate dehydrogenase (ferredoxin)
   4-Methyl-2-oxopentanoate + CoA + Ferredoxin (oxidized form 4:2) <=> CO2 + H+ + Isovaleryl-CoA + Ferredoxin (reduced form 4:2)  (cytosol)

77. 3-methyl-2-oxobutanoate dehydrogenase (ferredoxin)
   3-Methyl-2-oxobutanoate + CoA + Ferredoxin (oxidized form 4:2) <=> CO2 + H+ + Isobutyryl-CoA + Ferredoxin (reduced form 4:2)  (cytosol)

78. 3-methyl-2-oxopentanoate dehydrogenase (ferredoxin)
   (S)-3-Methyl-2-oxopentanoate + CoA + Ferredoxin (oxidized form 4:2) <=> CO2 + H+ + 2-Methylbutanoyl-CoA + Ferredoxin (reduced form 4:2)  (cytosol)

79. Phosphate acetyltransferase, EC 2.3.1.8
   Phosphate + Propanoyl-CoA => CoA + Propanoyl phosphate  (cytosol)
   Genes: WP_077307054.1

80. Propionate kinase, EC 2.7.2.15
   ADP + Propanoyl phosphate <=> ATP + Propionate (n-C3:0)  (cytosol)
   Genes: WP_077310580.1

81. L-rhamnose isomerase, EC 5.3.1.14
   L-Rhamnose <=> L-Rhamnulose  (cytosol)
   Genes: WP_077303965.1 or WP_077308785.1

82. Rhamnulokinase, EC 2.7.1.5
   ATP + L-Rhamnulose => ADP + H+ + L-Rhamnulose 1-phosphate  (cytosol)
   Genes: WP_077303973.1

83. Sucrose hydrolyzing enzyme, EC 3.2.1.48
   H2O + Sucrose => D-Fructose + D-Glucose  (cytosol)
   Genes: WP_077305222.1 or WP_077306288.1

84. Trehalose-6-phosphate hydrolase, EC 3.2.1.93
   H2O + Alpha,alpha'-Trehalose 6-phosphate => D-Glucose 6-phosphate + D-Glucose  (cytosol)
   Genes: WP_077305368.1 or WP_077306288.1

85. Alpha,alpha-trehalase, EC 3.2.1.28
   H2O + Trehalose => 2 D-Glucose  (cytosol)

86. UDPglucose 4-epimerase, EC 5.1.3.2
   UDPglucose <=> UDPgalactose  (cytosol)
   Genes: WP_077306645.1 or WP_077306653.1 or WP_077306655.1 or WP_077306956.1 or WP_077307271.1

87. Uridine hydrolase, EC 3.2.2.3
   H2O + Uridine => D-Ribose + Uracil  (cytosol)
   Genes: WP_077305451.1

88. Xylose isomerase, EC 5.3.1.5
   D-Xylose <=> D-Xylulose  (cytosol)
   Genes: WP_077309414.1

89. Xylulokinase, EC 2.7.1.17
   ATP + D-Xylulose => ADP + H+ + D-Xylulose 5-phosphate  (cytosol)
   Genes: WP_077309412.1

90. L-xylulokinase, EC 2.7.1.53
   ATP + L-Xylulose => ADP + H+ + L-Xylulose 5-phosphate  (cytosol)

91. L-xylulose 5-phosphate 3-epimerase, EC 5.1.3.22
   L-Xylulose 5-phosphate => L-Ribulose 5-phosphate  (cytosol)
   Genes: WP_077304993.1

92. Glycerol-3-phosphatase, EC 3.1.3.21
   Glycerol 3-phosphate + H2O => Glycerol + Phosphate  (cytosol)
   Genes: WP_077306665.1

93. Glycerol dehydrogenase, EC 1.1.1.6
   Glycerol + NAD+ => Dihydroxyacetone + H+ + NADH  (cytosol)
   Genes: WP_077305342.1

94. Glycerol kinase, EC 2.7.1.30
   ATP + Glycerol => ADP + Glycerol 3-phosphate + H+  (cytosol)
   Genes: WP_077307595.1